Organism: Trifolium pratense
Source: MapMan bin assignment (PLAZA 5.0)

Genes assigned to this bin (1):
- TPR.G15323

MapMan bin: Chromatin organisation > post-translational histone modification > PRC1 bifunctional histone ubiquitination and methylation reader complex > core components > LHP1-regulatory component ELP1
Identifier: 12.3.6.1.5
Parent bin: Chromatin organisation > post-translational histone modification > PRC1 bifunctional histone ubiquitination and methylation reader complex > core components
